# Vesicle trafficking > post-Golgi trafficking > clathrin coated vesicle (CCV) machinery > AP-3 cargo adaptor complex > large subunit beta (AP3B)

Organism: Durio zibethinus
Source: MapMan bin assignment (PLAZA 5.0)

Genes assigned to this bin (1):
- Duzib114G0300

Identifier: 22.3.1.4.2
Parent bin: Vesicle trafficking > post-Golgi trafficking > clathrin coated vesicle (CCV) machinery > AP-3 cargo adaptor complex
